MapMan bin: RNA processing > pre-mRNA splicing > U12-type-intron-specific minor spliceosome > U11/U12 small nuclear ribonucleoprotein particle (snRNP) > protein factor (U11/U12-20K)
Species: Ceratophyllum demersum
Database: MapMan bin assignment (PLAZA 5.0)
Identifier: 16.2.4.2.1
Parent bin: RNA processing > pre-mRNA splicing > U12-type-intron-specific minor spliceosome > U11/U12 small nuclear ribonucleoprotein particle (snRNP)

Genes assigned to this bin (1):
- CDE08G0276
